# Carbon fixation in photosynthetic organisms - Gardnerella vaginalis HMP9231
KEGG pathway gvh00710
Organism: Gardnerella vaginalis HMP9231 (Prokaryotes > Bacteria > Actinomycetota > Gardnerella)
Derived from the reference map by orthology, which does not show that the pathway is active here.
Class: Metabolism > Energy metabolism

## Reductive pentose phosphate cycle (Calvin cycle) (module M00165, partly present)
Step 1: CO2 + D-Ribulose 1,5-bisphosphate => 3-Phospho-D-glycerate. Reaction R00024. No gene is listed for this step.
Step 2: 3-Phospho-D-glycerate => 3-Phospho-D-glyceroyl phosphate. ATP + 3-Phospho-D-glycerate <=> ADP + 3-Phospho-D-glyceroyl phosphate (R01512, EC 2.7.2.3). Catalysed by phosphoglycerate kinase: pgk (HMPREF9231_0796).
Step 3: 3-Phospho-D-glyceroyl phosphate => D-Glyceraldehyde 3-phosphate. D-Glyceraldehyde 3-phosphate + Orthophosphate + NAD+ <=> 3-Phospho-D-glyceroyl phosphate + NADH + H+ (R01061, EC 1.2.1.12). Catalysed by glyceraldehyde 3-phosphate dehydrogenase (phosphorylating): gap (HMPREF9231_0370).
Step 4: D-Glyceraldehyde 3-phosphate <=> Glycerone phosphate (R01015, EC 5.3.1.1). Catalysed by triosephosphate isomerase (TIM): tpiA (HMPREF9231_0795).
Step 5: D-Glyceraldehyde 3-phosphate + Glycerone phosphate => D-Fructose 1,6-bisphosphate. D-Fructose 1,6-bisphosphate <=> Glycerone phosphate + D-Glyceraldehyde 3-phosphate (R01068, EC 4.1.2.13). Catalysed by fructose-bisphosphate aldolase, class II: fbaA (HMPREF9231_1338).
Step 6: D-Fructose 1,6-bisphosphate => D-Fructose 6-phosphate. Reaction R00762. No gene is listed for this step.
Step 7: D-Fructose 6-phosphate + D-Glyceraldehyde 3-phosphate <=> D-Erythrose 4-phosphate + D-Xylulose 5-phosphate (R01067, EC 2.2.1.1). Catalysed by transketolase: tkt (HMPREF9231_0780).
Step 8: D-Erythrose 4-phosphate + Glycerone phosphate => Sedoheptulose 1,7-bisphosphate. Sedoheptulose 1,7-bisphosphate <=> Glycerone phosphate + D-Erythrose 4-phosphate (R01829, EC 4.1.2.13). Catalysed by fructose-bisphosphate aldolase, class II: fbaA.
Step 9: From the product of step 7: D-Erythrose 4-phosphate + D-Fructose 6-phosphate => Sedoheptulose 7-phosphate + D-Glyceraldehyde 3-phosphate. Sedoheptulose 7-phosphate + D-Glyceraldehyde 3-phosphate <=> D-Erythrose 4-phosphate + D-Fructose 6-phosphate (R08575, EC 2.2.1.2). Catalysed by transaldolase: tal (HMPREF9231_0781).
Step 10: From the product of step 8: Sedoheptulose 1,7-bisphosphate => Sedoheptulose 7-phosphate. Reaction R01845. No gene is listed for this step.
Step 11: Sedoheptulose 7-phosphate + D-Glyceraldehyde 3-phosphate <=> D-Ribose 5-phosphate + D-Xylulose 5-phosphate (R01641, EC 2.2.1.1). Catalysed by transketolase: tkt.
Step 12: D-Ribose 5-phosphate <=> D-Ribulose 5-phosphate (R01056, EC 5.3.1.6). Catalysed by ribose 5-phosphate isomerase A: rpiA (HMPREF9231_1170).
Step 13: From the product of step 11: D-Xylulose 5-phosphate => D-Ribulose 5-phosphate. D-Ribulose 5-phosphate <=> D-Xylulose 5-phosphate (R01529, EC 5.1.3.1). Catalysed by ribulose-phosphate 3-epimerase: rpe (HMPREF9231_0758).
Step 14: D-Ribulose 5-phosphate => D-Ribulose 1,5-bisphosphate. Reaction R01523. No gene is listed for this step.

## Further reactions
- Phosphoenolpyruvate => Oxaloacetate. Orthophosphate + Oxaloacetate <=> H2O + Phosphoenolpyruvate + CO2 (R00345, EC 4.1.1.31). Catalysed by phosphoenolpyruvate carboxylase: ppc (HMPREF9231_0029).
